Organism: Citrus clementina
Source: MapMan bin assignment (PLAZA 5.0)

Genes assigned to this bin (5):
- LOC18045650 (asparagine--tRNA ligase, cytoplasmic 2)
- LOC18047306 (asparagine--tRNA ligase, chloroplastic/mitochondrial)
- Ciclev10030394m.g
- LOC18055661 (asparagine--tRNA ligase, cytoplasmic 1)
- Ciclev10003532m.g

MapMan bin: Protein biosynthesis > aminoacyl-tRNA synthetase activities > asparagine-tRNA ligase
Identifier: 17.2.3
Parent bin: Protein biosynthesis > aminoacyl-tRNA synthetase activities
